A KEGG organism pathway
Organism: Chondrocystis sp. NIES-4102 (Prokaryotes > Bacteria > Cyanobacteriota > Chondrocystis)
Genes are placed on KEGG's reference pathway by orthology. The organism may not use every step.

Reaction sequence 1:
1. L-Glutamate => L-Glutamyl-tRNA(Glu). tRNA(Glu) + L-Glutamate + ATP <=> L-Glutamyl-tRNA(Glu) + Diphosphate + AMP (R05578, EC 6.1.1.17). Catalysed by glutamyl-tRNA synthetase: NIES4102_06460.
2. L-Glutamyl-tRNA(Glu) => (S)-4-Amino-5-oxopentanoate. L-Glutamyl-tRNA(Glu) + NADPH + H+ <=> (S)-4-Amino-5-oxopentanoate + tRNA(Glu) + NADP+ (R04109, EC 1.2.1.70). Catalysed by glutamyl-tRNA reductase: NIES4102_24520.
3. (S)-4-Amino-5-oxopentanoate => 5-Aminolevulinate. 5-Aminolevulinate <=> (S)-4-Amino-5-oxopentanoate (R02272, EC 5.4.3.8). Catalysed by glutamate-1-semialdehyde 2,1-aminomutase: NIES4102_08850, hemL (NIES4102_36520).
4. 5-Aminolevulinate => Porphobilinogen. 2 5-Aminolevulinate <=> Porphobilinogen + 2 H2O (R00036, EC 4.2.1.24). Catalysed by porphobilinogen synthase: hemB (NIES4102_00270).
5. Porphobilinogen => Hydroxymethylbilane. 4 Porphobilinogen + H2O <=> Hydroxymethylbilane + 4 Ammonia (R00084, EC 2.5.1.61). Catalysed by hydroxymethylbilane synthase: hemC (NIES4102_20040).
6. Hydroxymethylbilane => Uroporphyrinogen III. Hydroxymethylbilane <=> Uroporphyrinogen III + H2O (R03165, EC 4.2.1.75). Catalysed by uroporphyrinogen III methyltransferase / synthase: NIES4102_06360.
7. Uroporphyrinogen III => Coproporphyrinogen III. Uroporphyrinogen III <=> Coproporphyrinogen III + 4 CO2 (R03197, EC 4.1.1.37). Catalysed by uroporphyrinogen decarboxylase: NIES4102_07020.
8. Coproporphyrinogen III => Protoporphyrinogen IX. Coproporphyrinogen III + Oxygen <=> Protoporphyrinogen IX + 2 CO2 + 2 H2O (R03220, EC 1.3.3.3). Catalysed by coproporphyrinogen III oxidase: hemF (NIES4102_14640), NIES4102_38700.
9. Protoporphyrinogen IX => Protoporphyrin. Protoporphyrinogen IX + 3 Acceptor <=> Protoporphyrin + 3 Reduced acceptor (R12605, EC 1.3.99.-). Catalysed by protoporphyrinogen IX oxidase: NIES4102_28760.
10. Protoporphyrin => Heme. Protoporphyrin + Fe2+ <=> Heme + 2 H+ (R00310, EC 4.98.1.1). Catalysed by protoporphyrin/coproporphyrin ferrochelatase: NIES4102_17980, NIES4102_35020.

Reaction sequence 2 (genes listed for only part of it):
1. Uroporphyrinogen III => Precorrin 2. 2 S-Adenosyl-L-methionine + Uroporphyrinogen III <=> 2 S-Adenosyl-L-homocysteine + Precorrin 2 (R03194, EC 2.1.1.107). Catalysed by uroporphyrin-III C-methyltransferase: NIES4102_06090; uroporphyrinogen III methyltransferase / synthase: NIES4102_06360.
2. Precorrin 2 => Sirohydrochlorin. Reaction R03947. No gene is listed for this step.
3. Sirohydrochlorin => Cobalt-sirohydrochlorin. Sirohydrochlorin + Cobalt ion <=> Cobalt-sirohydrochlorin + 2 H+ (R05807, EC 4.99.1.3). Catalysed by sirohydrochlorin cobaltochelatase: NIES4102_06100, NIES4102_21920.
4. Cobalt-sirohydrochlorin => Cobalt-factor III. Cobalt-sirohydrochlorin + S-Adenosyl-L-methionine <=> Cobalt-factor III + S-Adenosyl-L-homocysteine (R05808, EC 2.1.1.151). Catalysed by precorrin-2/cobalt-factor-2 C20-methyltransferase: NIES4102_08660.
5. Cobalt-factor III => Cobalt-precorrin 4. S-Adenosyl-L-methionine + Cobalt-factor III + Reduced acceptor <=> S-Adenosyl-L-homocysteine + Cobalt-precorrin 4 + Acceptor (R11580, EC 2.1.1.272). Catalysed by cobalt-precorrin 5A hydrolase / cobalt-factor III methyltransferase / precorrin-3B C17-methyltransferase: NIES4102_18480.
6. Cobalt-precorrin 4 => Cobalt-precorrin 5A. Cobalt-precorrin 4 + S-Adenosyl-L-methionine <=> Cobalt-precorrin 5A + S-Adenosyl-L-homocysteine (R05810, EC 2.1.1.271). Catalysed by precorrin-4/cobalt-precorrin-4 C11-methyltransferase: NIES4102_27040.
7. Cobalt-precorrin 5A => Cobalt-precorrin 5B. Cobalt-precorrin 5A + H2O <=> Cobalt-precorrin 5B + Acetaldehyde (R07772, EC 3.7.1.12). Catalysed by cobalt-precorrin 5A hydrolase / cobalt-factor III methyltransferase / precorrin-3B C17-methyltransferase: NIES4102_18480.
8. Cobalt-precorrin 5B => Cobalt-precorrin 6. Cobalt-precorrin 5B + S-Adenosyl-L-methionine <=> Cobalt-precorrin 6 + S-Adenosyl-L-homocysteine (R07773, EC 2.1.1.195). Catalysed by cobalt-precorrin-5B (C1)-methyltransferase: NIES4102_38530.
9. Cobalt-precorrin 6 => Cobalt-dihydro-precorrin 6. Cobalt-precorrin 6 + NADH + H+ <=> Cobalt-dihydro-precorrin 6 + NAD+ (R05812, EC 1.3.1.106). Catalysed by precorrin-6A/cobalt-precorrin-6A reductase: NIES4102_08680.
10. Cobalt-dihydro-precorrin 6 => Cobalt-precorrin 7. Cobalt-dihydro-precorrin 6 + S-Adenosyl-L-methionine <=> Cobalt-precorrin 7 + S-Adenosyl-L-homocysteine + CO2 (R07774, EC 2.1.1.196). Catalysed by precorrin-6B C5,15-methyltransferase / cobalt-precorrin-6B C5,C15-methyltransferase: NIES4102_24710; cobalt-precorrin-6B (C15)-methyltransferase: NIES4102_09230.
11. Cobalt-precorrin 7 => Cobalt-precorrin 8. Cobalt-precorrin 7 + S-Adenosyl-L-methionine <=> Cobalt-precorrin 8 + S-Adenosyl-L-homocysteine (R07775, EC 2.1.1.289). Catalysed by precorrin-6B C5,15-methyltransferase / cobalt-precorrin-6B C5,C15-methyltransferase: NIES4102_24710.
12. Cobalt-precorrin 8 <=> Cobyrinate (R05814, EC 5.4.99.60). Catalysed by precorrin-8X/cobalt-precorrin-8 methylmutase: cobH (NIES4102_08650), cbiC2 (NIES4102_26350), corR (NIES4102_42590).
13. Cobyrinate => Cob(II)yrinate a,c diamide. Cobyrinate + 2 L-Glutamine + 2 ATP + 2 H2O <=> Cob(II)yrinate a,c diamide + 2 L-Glutamate + 2 ADP + 2 Orthophosphate (R05815, EC 6.3.5.11). Catalysed by cobyrinic acid a,c-diamide synthase: NIES4102_02320.

Reaction sequence 3 (genes listed for only part of it):
1. Uroporphyrinogen III => Precorrin 2. Reaction R03194 (NIES4102_06090, NIES4102_06360), as in step 1 of reaction sequence 2.
2. Precorrin 2 => Precorrin 3A. S-Adenosyl-L-methionine + Precorrin 2 <=> S-Adenosyl-L-homocysteine + Precorrin 3A + H+ (R03948, EC 2.1.1.130). Catalysed by precorrin-2/cobalt-factor-2 C20-methyltransferase: NIES4102_08660.
3. Precorrin 3A => Precorrin 3B. Reaction R05217. No gene is listed for this step.
4. Precorrin 3B => Precorrin 4. S-Adenosyl-L-methionine + Precorrin 3B <=> S-Adenosyl-L-homocysteine + Precorrin 4 (R05180, EC 2.1.1.131). Catalysed by cobalt-precorrin 5A hydrolase / cobalt-factor III methyltransferase / precorrin-3B C17-methyltransferase: NIES4102_18480.
5. Precorrin 4 => Precorrin 5. S-Adenosyl-L-methionine + Precorrin 4 <=> S-Adenosyl-L-homocysteine + Precorrin 5 (R05181, EC 2.1.1.133). Catalysed by precorrin-4/cobalt-precorrin-4 C11-methyltransferase: NIES4102_27040.
6. Precorrin 5 => Precorrin 6X. Reaction R05219. No gene is listed for this step.
7. Precorrin 6X => Precorrin 6Y. Precorrin 6Y + NADP+ <=> Precorrin 6X + NADPH + H+ (R05150, EC 1.3.1.54). Catalysed by precorrin-6A/cobalt-precorrin-6A reductase: NIES4102_08680.
8. Precorrin 6Y => Precorrin 8X. 2 S-Adenosyl-L-methionine + Precorrin 6Y <=> 2 S-Adenosyl-L-homocysteine + Precorrin 8X + CO2 (R05149, EC 2.1.1.132). Catalysed by precorrin-6B C5,15-methyltransferase / cobalt-precorrin-6B C5,C15-methyltransferase: NIES4102_24710.
9. Precorrin 8X <=> Hydrogenobyrinate (R05177, EC 5.4.99.61). Catalysed by precorrin-8X/cobalt-precorrin-8 methylmutase: cobH, cbiC2, corR.
10. Hydrogenobyrinate => Hydrogenobyrinate a,c diamide. Hydrogenobyrinate + 2 L-Glutamine + 2 ATP + 2 H2O <=> Hydrogenobyrinate a,c diamide + 2 Orthophosphate + 2 L-Glutamate + 2 ADP (R05224, EC 6.3.5.9). Catalysed by cobyrinic acid a,c-diamide synthase: NIES4102_02320.
11. Hydrogenobyrinate a,c diamide => Cob(II)yrinate a,c diamide. Hydrogenobyrinate a,c diamide + Cobalt ion + ATP + H2O <=> Cob(II)yrinate a,c diamide + Orthophosphate + ADP + H+ (R05227, EC 6.6.1.2). Catalysed by cobaltochelatase CobN: cobN (NIES4102_13890).

Reaction sequence 4 (genes listed for only part of it):
1. Cob(II)yrinate a,c diamide => Adenosyl cobyrinate a,c diamide. 2 ATP + 2 Cob(II)yrinate a,c diamide + [Reduced NADPH---hemoprotein reductase] <=> 2 Triphosphate + 2 Adenosyl cobyrinate a,c diamide + [Oxidized NADPH---hemoprotein reductase] (R12184, EC 2.5.1.17). Catalysed by cob(I)alamin adenosyltransferase: NIES4102_30300.
2. Adenosyl cobyrinate a,c diamide => Adenosyl cobyrinate hexaamide. Adenosyl cobyrinate a,c diamide + 4 L-Glutamine + 4 ATP + 4 H2O <=> Adenosyl cobyrinate hexaamide + 4 L-Glutamate + 4 Orthophosphate + 4 ADP (R05225, EC 6.3.5.10). Catalysed by adenosylcobyric acid synthase: NIES4102_03810.
3. Adenosyl cobyrinate hexaamide => Adenosyl cobinamide. ATP + Adenosyl cobyrinate hexaamide + (R)-1-Aminopropan-2-ol <=> ADP + Orthophosphate + Adenosyl cobinamide (R07302, EC 6.3.1.10). Catalysed by adenosylcobinamide-phosphate synthase: NIES4102_05580.
4. Adenosyl cobinamide => Adenosyl cobinamide phosphate. Adenosyl cobinamide + ATP <=> Adenosyl cobinamide phosphate + ADP (R05221, EC 2.7.1.156). Catalysed by adenosylcobinamide kinase / adenosylcobinamide-phosphate guanylyltransferase: cobP (NIES4102_05380). Alternatively: Adenosyl cobinamide + GTP <=> Adenosyl cobinamide phosphate + GDP (R06558, EC 2.7.1.156). Catalysed by adenosylcobinamide kinase / adenosylcobinamide-phosphate guanylyltransferase: cobP.
* Alternative to steps 3-4: Adenosyl cobyrinate hexaamide => Adenosyl cobinamide phosphate. Adenosyl cobyrinate hexaamide + D-1-Aminopropan-2-ol O-phosphate + ATP <=> Adenosyl cobinamide phosphate + ADP + Orthophosphate (R06529, EC 6.3.1.10). Catalysed by adenosylcobinamide-phosphate synthase: NIES4102_05580.
5. Adenosyl cobinamide phosphate => Adenosine-GDP-cobinamide. Adenosyl cobinamide phosphate + GTP <=> Adenosine-GDP-cobinamide + Diphosphate (R05222, EC 2.7.7.62). Catalysed by adenosylcobinamide kinase / adenosylcobinamide-phosphate guanylyltransferase: cobP.
6. New starting compound: Dimethylbenzimidazole => N1-(5-Phospho-alpha-D-ribosyl)-5,6-dimethylbenzimidazole. Reaction R04148. No gene is listed for this step.
7. N1-(5-Phospho-alpha-D-ribosyl)-5,6-dimethylbenzimidazole => alpha-Ribazole. Reaction R04594. No gene is listed for this step.
8. Adenosine-GDP-cobinamide + alpha-Ribazole => Cobamide coenzyme. Cobamide coenzyme + GMP <=> Adenosine-GDP-cobinamide + alpha-Ribazole (R05223, EC 2.7.8.26). Catalysed by adenosylcobinamide-GDP ribazoletransferase: NIES4102_01850.

Further reactions:
* Coproporphyrin III => Fe-coproporphyrin III. Fe-coproporphyrin III + 2 H+ <=> Coproporphyrin III + Fe2+ (R11329, EC 4.99.1.9). Catalysed by protoporphyrin/coproporphyrin ferrochelatase: NIES4102_17980, NIES4102_35020.
* Cob(I)yrinate a,c diamide => Adenosyl cobyrinate a,c diamide. Cob(I)yrinate a,c diamide + ATP <=> Adenosyl cobyrinate a,c diamide + Triphosphate (R05220, EC 2.5.1.17). Catalysed by cob(I)alamin adenosyltransferase: NIES4102_30300.
* Uroporphyrinogen I => Coproporphyrinogen I. Uroporphyrinogen I <=> Coproporphyrinogen I + 4 CO2 (R04972, EC 4.1.1.37). Catalysed by uroporphyrinogen decarboxylase: NIES4102_07020.
* Protoporphyrin => Magnesium protoporphyrin. ATP + Protoporphyrin + Magnesium cation + H2O <=> ADP + Orthophosphate + Magnesium protoporphyrin + 2 H+ (R03877, EC 6.6.1.1). Catalysed by magnesium chelatase subunit H: chlH2 (NIES4102_10080), NIES4102_11330; magnesium chelatase subunit D: NIES4102_38550; magnesium chelatase subunit I: chlI (NIES4102_37810).
* Magnesium protoporphyrin => Magnesium protoporphyrin monomethyl ester. S-Adenosyl-L-methionine + Magnesium protoporphyrin <=> S-Adenosyl-L-homocysteine + Magnesium protoporphyrin monomethyl ester (R04237, EC 2.1.1.11). Catalysed by magnesium-protoporphyrin O-methyltransferase: NIES4102_32680.
* Magnesium protoporphyrin monomethyl ester => 13(1)-Hydroxy-magnesium-protoporphyrin IX 13-monomethyl ester. Magnesium protoporphyrin monomethyl ester + NADPH + H+ + Oxygen <=> 13(1)-Hydroxy-magnesium-protoporphyrin IX 13-monomethyl ester + NADP+ + H2O (R06265, EC 1.14.13.81). Catalysed by magnesium-protoporphyrin IX monomethyl ester (oxidative) cyclase: NIES4102_11510, NIES4102_38690.
* 13(1)-Hydroxy-magnesium-protoporphyrin IX 13-monomethyl ester => 13(1)-Oxo-magnesium-protoporphyrin IX 13-monomethyl ester. 13(1)-Hydroxy-magnesium-protoporphyrin IX 13-monomethyl ester + NADPH + H+ + Oxygen <=> 13(1)-Oxo-magnesium-protoporphyrin IX 13-monomethyl ester + NADP+ + 2 H2O (R06266, EC 1.14.13.81). Catalysed by magnesium-protoporphyrin IX monomethyl ester (oxidative) cyclase: NIES4102_11510, NIES4102_38690.
* 13(1)-Oxo-magnesium-protoporphyrin IX 13-monomethyl ester => Divinylprotochlorophyllide. 13(1)-Oxo-magnesium-protoporphyrin IX 13-monomethyl ester + NADPH + H+ + Oxygen <=> Divinylprotochlorophyllide + NADP+ + 2 H2O (R06267, EC 1.14.13.81). Catalysed by magnesium-protoporphyrin IX monomethyl ester (oxidative) cyclase: NIES4102_11510, NIES4102_38690.
* Protochlorophyllide => Chlorophyllide. Chlorophyllide + NADP+ <=> Protochlorophyllide + NADPH + H+ (R03845, EC 1.3.1.33). Catalysed by protochlorophyllide reductase: por (NIES4102_25710).
* Chlorophyllide => Chlorophyll a. Chlorophyllide + Phytyl diphosphate <=> Chlorophyll a + Diphosphate (R06284, EC 2.5.1.62). Catalysed by chlorophyll/bacteriochlorophyll a synthase: NIES4102_14620.
* Bacteriochlorophyllide b => Geranylgeranyl bacteriochlorophyllide b. Bacteriochlorophyllide b + Geranylgeranyl diphosphate <=> Geranylgeranyl bacteriochlorophyllide b + Diphosphate (R11517, EC 2.5.1.133). Catalysed by chlorophyll/bacteriochlorophyll a synthase: NIES4102_14620.
* Geranylgeranyl bacteriochlorophyllide b => Bacteriochlorophyll b. Geranylgeranyl bacteriochlorophyllide b + 3 NADPH + 3 H+ <=> Bacteriochlorophyll b + 3 NADP+ (R11518, EC 1.3.1.111). Catalysed by geranylgeranyl diphosphate/geranylgeranyl-bacteriochlorophyllide a reductase: chlP (NIES4102_17970).
* Bacteriochlorophyllide a => Geranylgeranyl bacteriochlorophyllide a. Geranylgeranyl diphosphate + Bacteriochlorophyllide a <=> Geranylgeranyl bacteriochlorophyllide a + Diphosphate (R11514, EC 2.5.1.133). Catalysed by chlorophyll/bacteriochlorophyll a synthase: NIES4102_14620.
* Geranylgeranyl bacteriochlorophyllide a => Bacteriochlorophyll a. Bacteriochlorophyll a + 3 NADP+ <=> Geranylgeranyl bacteriochlorophyllide a + 3 NADPH + 3 H+ (R11226, EC 1.3.1.111). Catalysed by geranylgeranyl diphosphate/geranylgeranyl-bacteriochlorophyllide a reductase: chlP.
* Chlorophyllide b => Chlorophyll b. Chlorophyllide b + Phytyl diphosphate <=> Chlorophyll b + Diphosphate (R09067, EC 2.5.1.62). Catalysed by chlorophyll/bacteriochlorophyll a synthase: NIES4102_14620.
* Protochlorophyllide => Chlorophyllide. Chlorophyllide + Oxidized ferredoxin + 2 ADP + 2 Orthophosphate <=> Protochlorophyllide + Reduced ferredoxin + 2 ATP + 2 H2O (R06282, EC 1.3.7.7). Catalysed by light-independent protochlorophyllide reductase subunit L: chlL (NIES4102_06580); light-independent protochlorophyllide reductase subunit N: NIES4102_06560; light-independent protochlorophyllide reductase subunit B: chlB (NIES4102_30570).
* Divinylprotochlorophyllide => Divinyl chlorophyllide a. Divinyl chlorophyllide a + NADP+ <=> Divinylprotochlorophyllide + NADPH + H+ (R06286, EC 1.3.1.33). Catalysed by protochlorophyllide reductase: por.
* Divinylprotochlorophyllide => Protochlorophyllide. Protochlorophyllide + 2 Oxidized ferredoxin <=> Divinylprotochlorophyllide + 2 Reduced ferredoxin + 2 H+ (R11519, EC 1.3.7.13). Catalysed by 3,8-divinyl protochlorophyllide a 8-vinyl-reductase (ferredoxin): NIES4102_39060.
* Biliverdin => Bilirubin. Bilirubin + NAD+ <=> Biliverdin + NADH + H+ (R02391, EC 1.3.1.24). Catalysed by biliverdin reductase: NIES4102_33910.
* Biliverdin => Bilirubin. Bilirubin + NADP+ <=> Biliverdin + NADPH + H+ (R02393, EC 1.3.1.24). Catalysed by biliverdin reductase: NIES4102_33910.
* Biliverdin => (3Z)-Phycocyanobilin. Biliverdin + 4 Reduced ferredoxin <=> (3Z)-Phycocyanobilin + 4 Oxidized ferredoxin (R05817, EC 1.3.7.5). Catalysed by phycocyanobilin:ferredoxin oxidoreductase: NIES4102_26370, NIES4102_35570.
* Biliverdin => 15,16-Dihydrobiliverdin. Biliverdin + Reduced ferredoxin <=> 15,16-Dihydrobiliverdin + Oxidized ferredoxin (R05818, EC 1.3.7.2). Catalysed by 15,16-dihydrobiliverdin:ferredoxin oxidoreductase: NIES4102_25510.
* 15,16-Dihydrobiliverdin => (3Z)-Phycoerythrobilin. 15,16-Dihydrobiliverdin + Reduced ferredoxin <=> (3Z)-Phycoerythrobilin + Oxidized ferredoxin (R05819, EC 1.3.7.3). Catalysed by phycoerythrobilin:ferredoxin oxidoreductase: NIES4102_25500.
* Heme => Heme O. Heme + H2O + trans,trans-Farnesyl diphosphate <=> Heme O + Diphosphate (R07411, EC 2.5.1.141). Catalysed by heme o synthase: ctaB (NIES4102_31030).
* Heme O => Heme A. Heme O + H2O + 2 Acceptor <=> Heme A + 2 Reduced acceptor (R07412, EC 1.17.99.9). Catalysed by heme a synthase: NIES4102_31040.
* Heme => Biliverdin + Fe2+. Heme + 6 Reduced ferredoxin + 3 Oxygen + 6 H+ <=> Biliverdin + Fe2+ + CO + 6 Oxidized ferredoxin + 3 H2O (R11579, EC 1.14.15.20). Catalysed by heme oxygenase (biliverdin-producing, ferredoxin): ho1 (NIES4102_34820), NIES4102_38710.
* Cob(I)alamin => Cobamide coenzyme. ATP + Cob(I)alamin <=> Triphosphate + Cobamide coenzyme (R01492, EC 2.5.1.17). Catalysed by cob(I)alamin adenosyltransferase: NIES4102_30300.
* Cobinamide => Adenosyl cobinamide. ATP + Cobinamide <=> Triphosphate + Adenosyl cobinamide (R07268, EC 2.5.1.17). Catalysed by cob(I)alamin adenosyltransferase: NIES4102_30300.

This pathway is Porphyrin metabolism - Chondrocystis sp. NIES-4102.
KEGG pathway chon00860
Class: Metabolism > Metabolism of cofactors and vitamins

Porphyrins are a group of chemical compounds with the backbone ring structure consisting of four linked pyrrole units. Metal complexes of porphyrins, as well as those of corrinoids with the one-carbon shorter ring structure, play important biological roles. They include iron-containing heme, magnesium-containing chlorophyll, nickel-containing coenzyme F430 and cobalt-containing cobamide (such as vitamin B12 coenzyme) as shown in this map.

Modules complete in this genome:
* Heme biosynthesis, plants and bacteria, glutamate => heme (M00121)
